One subsystem of EMBL GEMs Altererythrobacter troitsensis JCM 17037, a genome-scale metabolic model of Altererythrobacter troitsensis JCM 17037: 12 reactions and 10 genes.
The model file names no subsystems; reactions are grouped by the subsystem or pathway that their identifiers have in BiGG, VMH, KEGG or MetaCyc, so a group may be only a fragment of its pathway.

1. Sedoheptulose 1,7-bisphosphate D-glyceraldehyde-3-phosphate-lyase, EC 4.1.2.13
   Sedoheptulose 1,7-bisphosphate ⇌ Dihydroxyacetone phosphate + D-Erythrose 4-phosphate  (cytosol)
   Genes: WP_057882842.1

2. Transaldolase, EC 2.2.1.2
   Glyceraldehyde 3-phosphate + Sedoheptulose 7-phosphate ⇌ D-Erythrose 4-phosphate + D-Fructose 6-phosphate  (cytosol)
   Genes: WP_057883026.1

3. Transketolase, EC 2.2.1.1
   D-Erythrose 4-phosphate + D-Xylulose 5-phosphate ⇌ D-Fructose 6-phosphate + Glyceraldehyde 3-phosphate  (cytosol)
   Genes: WP_057882846.1

4. Transketolase, EC 2.2.1.1
   Alpha-D-Ribose 5-phosphate + D-Xylulose 5-phosphate ⇌ Glyceraldehyde 3-phosphate + Sedoheptulose 7-phosphate  (cytosol)
   Genes: WP_057882846.1

5. Glucose 6-phosphate dehydrogenase, EC 1.1.1.49
   D-Glucose 6-phosphate + NADP+ ⇌ 6-phospho-D-glucono-1,5-lactone + H+ + NADPH  (cytosol)
   Genes: WP_057884492.1

6. 6-phosphogluconolactonase, EC 3.1.1.31
   6-phospho-D-glucono-1,5-lactone + H2O → 6-Phospho-D-gluconate + H+  (cytosol)
   Genes: WP_057883536.1

7. 6-phosphogluconate dehydratase, EC 4.2.1.12
   6-Phospho-D-gluconate → 2-Dehydro-3-deoxy-D-gluconate 6-phosphate + H2O  (cytosol)
   Genes: WP_057884491.1

8. 2-dehydro-3-deoxy-phosphogluconate aldolase, EC 4.1.2.55
   2-Dehydro-3-deoxy-D-gluconate 6-phosphate → Glyceraldehyde 3-phosphate + Pyruvate  (cytosol)
   Genes: WP_083495446.1

9. Glucose 6 phosphate isomerase, EC 5.3.1.9
   D-Glucose 6-phosphate ⇌ Beta D glucose 6 phosphate  (cytosol)
   Genes: WP_057882961.1

10. Beta-D-Glucose-6-phosphate NADP+ 1-oxoreductase, EC 1.1.1.49
   NADP+ + Beta D glucose 6 phosphate → 6-phospho-D-glucono-1,5-lactone + H+ + NADPH  (cytosol)
   Genes: WP_057884492.1

11. Ribose-5-phosphate isomerase, EC 5.3.1.6
   Alpha-D-Ribose 5-phosphate ⇌ D-Ribulose 5-phosphate  (cytosol)
   Genes: WP_057882770.1

12. Ribulose 5-phosphate 3-epimerase, EC 5.1.3.1
   D-Ribulose 5-phosphate ⇌ D-Xylulose 5-phosphate  (cytosol)
   Genes: WP_057882352.1

Subsystem: Pentose phosphate pathway